Organism: Canis lupus familiaris

Receptors in cell-cell communication lists:
1. MRGPRX: listed by ConnectomeDB2025; inferred from the human pair; PMID 11850634, 15163697
2. OGFR: listed by ConnectomeDB2025; inferred from the human pair; PMID 17332915
3. OPRD1: listed by ConnectomeDB2025; inferred from the human pair; PMID 39009835
4. OPRK1: listed by ConnectomeDB2025; inferred from the human pair; PMID 8624732
5. OPRM1: listed by ConnectomeDB2025; inferred from the human pair; PMID 9689128

Ligand: PENK